Organism: Setaria italica
Source: MapMan bin assignment (PLAZA 5.0)

Genes assigned to this bin (1):
- Seita.4G262700

MapMan bin: Amino acid metabolism > degradation > branched-chain amino acid > isoleucine > 3-hydroxypropionate dehydrogenase
Identifier: 4.2.7.7.1
Parent bin: Amino acid metabolism > degradation > branched-chain amino acid > isoleucine
